Organism: Marinobacter maroccanus. Proteins placed by automatic annotation (unreviewed entries).

Sub-pathway: lipid IV(A) from (3R)-3-hydroxytetradecanoyl-[acyl-carrier-protein] and UDP-N-acetyl-alpha-D-glucosamine
Step 1 of 6: acyl-[acyl-carrier-protein]--UDP-N-acetylglucosamine O-acyltransferase (EC 2.3.1.129). Genes: lpxA (KEHDKFFH_19500, A0A2S5Z512)
  a (3R)-hydroxyacyl-[ACP] + UDP-N-acetyl-alpha-D-glucosamine = a UDP-3-O-[(3R)-3-hydroxyacyl]-N-acetyl-alpha-D-glucosamine + holo-[ACP] [RHEA:67812]
Step 2 of 6: UDP-3-O-acyl-N-acetylglucosamine deacetylase (EC 3.5.1.108). Genes: lpxC (KEHDKFFH_18515, A0A2S5Z5G3)
  a UDP-3-O-[(3R)-3-hydroxyacyl]-N-acetyl-alpha-D-glucosamine + H2O = a UDP-3-O-[(3R)-3-hydroxyacyl]-alpha-D-glucosamine + acetate [RHEA:67816]
Step 4 of 6: UDP-2,3-diacylglucosamine diphosphatase (EC 3.6.1.54). Genes: lpxH (KEHDKFFH_16105, A0A2S5Z6W9)
  UDP-2-N,3-O-bis[(3R)-3-hydroxytetradecanoyl]-alpha-D-glucosamine + H2O = 2-N,3-O-bis[(3R)-3-hydroxytetradecanoyl]-alpha-D-glucosaminyl 1-phosphate + UMP + 2 H(+) [RHEA:25213]
Step 6 of 6: tetraacyldisaccharide 4'-kinase (EC 2.7.1.130). Genes: lpxK (KEHDKFFH_07955, A0A2S5ZB56)
  a lipid A disaccharide + ATP = a lipid IVA + ADP + H(+) [RHEA:67840]

Pathway: lipid IV(A) biosynthesis (glycolipid biosynthesis) in Marinobacter maroccanus.
